nuclear factor kappa B signaling pathway
Rattus rattus, Rat Genome Database Pathway Ontology annotations

NF-kB signaling plays an essential role in the mammalian immune system. The classical/canonical pathway, downstream but not exclusively of tumor necrosis factor/receptor 1 signaling, is regarded as a paradigm of NF-kB signaling. The classical and the non-classical pathway downstream of a subset of Tnf receptor superfamily, share similar sets of core components, albeit in distinct ways. Collectively they regulate the expression of a vast array of genes.

Identifier: PW:0000499
Parent terms: is a transcription factor mediated signaling pathway; is a signaling pathway pertinent to immunity; is a transcription pathway via transcription factor mediated signaling
Evidence codes: ISO sequence orthology

Genes annotated directly (24):
- Btrc (beta-transducin repeat containing E3 ubiquitin protein ligase): ISO PMID:21135871
- Chuk (component of inhibitor of nuclear factor kappa B kinase complex): ISO from PID; ISO PMID:18267068
- Cul1 (cullin 1): ISO PMID:21135871
- Cyld (CYLD lysine 63 deubiquitinase): ISO from PID; ISO PMID:21119682
- Ikbkb (inhibitor of nuclear factor kappa B kinase subunit beta): ISO from PID; ISO PMID:18267068
- Ikbkg (inhibitor of nuclear factor kappa B kinase regulatory subunit gamma): ISO from PID; ISO PMID:18267068
- Irf1 (interferon regulatory factor 1): ISO PMID:15141302
- Map3k7 (mitogen-activated protein kinase kinase kinase 7): ISO PMID:21135871
- Nfkb1 (nuclear factor kappa B subunit 1): ISO from PID; ISO PMID:18267068; ISO PMID:23975431
- Nfkb2 (nuclear factor kappa B subunit 2): ISO from PID; ISO PMID:18267068
- Nfkbia (NFKB inhibitor alpha): ISO from PID; ISO PMID:18267068
- Nfkbib (NFKB inhibitor beta): ISO PMID:18267068
- Nfkbie (NFKB inhibitor epsilon): ISO PMID:18267068
- Rbck1 (RANBP2-type and C3HC4-type zinc finger containing 1): ISO PMID:23085193
- Rbx1 (ring-box 1): ISO PMID:21135871
- Rel (REL proto-oncogene, NF-kB subunit): ISO from PID; ISO PMID:18267068
- Rela (RELA proto-oncogene, NF-kB subunit): ISO from PID; ISO PMID:18267068
- Relb (RELB proto-oncogene, NF-kB subunit): ISO from PID; ISO PMID:18267068
- Rnf31 (ring finger protein 31): ISO PMID:23085193
- Sharpin (SHANK associated RH domain interactor): ISO PMID:23085193
- Skp1 (S-phase kinase associated protein 1): ISO PMID:21135871
- Tab1 (TGF-beta activated kinase 1 (MAP3K7) binding protein 1): ISO PMID:21135871
- Tab2 (TGF-beta activated kinase 1 (MAP3K7) binding protein 2): ISO PMID:21135871
- Tab3 (TGF-beta activated kinase 1 (MAP3K7) binding protein 3): ISO PMID:21135871

Genes annotated directly: ISO from PID (23):
Syk Ran Bcl10 Csnk2a1 Csnk2a2 Mapk14 Tnfrsf1a Pik3ca Bcl3 Lck Atm Tnfaip3 Traf6 Ube2d3 Tnf Prkca Pik3r1 Malt1 Src Csnk2b Erc1 Xpo1 Arrb2
